One subsystem of EMBL GEMs Mycetocola reblochoni REB411, a genome-scale metabolic model of Mycetocola reblochoni REB411: 3 reactions and 4 genes.
The model file names no subsystems; reactions are grouped by the subsystem or pathway that their identifiers have in BiGG, VMH, KEGG or MetaCyc, so a group may be only a fragment of its pathway.

reaction | equation | compartment | EC | gene rule | PMID
Beta-glucosidase | H2O + Cellobiose => 2 D-Glucose | cytosol | 3.2.1.74 | WP_087136558.1 | -
Alpha glucosidase | H2O + Maltose => 2 D-Glucose | cytosol | 3.2.1.20 | WP_087136356.1 or WP_087138478.1 | -
Maltose phosphorylase | Maltose + Phosphate => D-Glucose + Beta D Glucose 1 phosphate | cytosol | 2.4.1.8 | WP_087136257.1 | -

Genes: WP_087136558.1, WP_087136356.1, WP_087138478.1, WP_087136257.1

Subsystem: Starch and sucrose metabolism